Pyruvate fermentation to lactate in Gossypium harknessii

Class: Fermentation. Proteins placed by automatic annotation (unreviewed entries).

Sub-pathway: (S)-lactate from pyruvate
Step 1 of 1: L-lactate dehydrogenase (EC 1.1.1.27). Genes: Gohar_019292 (A0A7J9GDT2), Gohar_024510 (A0A7J9HG50)
  (S)-lactate + NAD(+) = pyruvate + NADH + H(+) [RHEA:23444]
